Murein Biosynthesis in Geobacter daltonii FRC 32
Subsystem of EMBL GEMs Geobacter daltonii FRC 32, a genome-scale metabolic model of Geobacter daltonii FRC 32. It holds 9 reactions and 6 genes.
The model file names no subsystems; reactions are grouped by the subsystem or pathway that their identifiers have in BiGG, VMH, KEGG or MetaCyc, so a group may be only a fragment of its pathway.

1. Murein D,D-carboxypeptidase (murein5p3p) (periplasm), EC 3.4.16.4
   H2O + Two linked disacharide pentapeptide and tripeptide murein units (uncrosslinked, middle of chain) -> D-Alanine + Two linked disacharide tetrapeptide and tripeptide murein units (uncrosslinked, middle of chain)  (periplasm)

2. Murein polymerizing transglycosylase
   2 Undecaprenyl-diphospho-N-acetylmuramoyl-(N-acetylglucosamine)-L-ala-D-glu-meso-2,6-diaminopimeloyl-D-ala-D-ala [cytosol] -> 2 H+ [cytosol] + 2 Undecaprenyl diphosphate [cytosol] + Two linked disacharide pentapeptide murein units (uncrosslinked, middle of chain) [periplasm]
   Genes: WP_012645865.1 or WP_012648879.1 or WP_049764410.1

3. Murein crosslinking transpeptidase 1A:(A2pm->D-ala) (periplasm)
   Two linked disacharide pentapeptide murein units (uncrosslinked, middle of chain) -> D-Alanine + Two disacharide linked murein units, pentapeptide crosslinked tetrapeptide (A2pm->D-ala) (middle of chain)  (periplasm)
   Genes: WP_012645917.1 or WP_012648548.1

4. Murein D,D-carboxypeptidase (murein5px4p) (periplasm), EC 3.4.16.4
   H2O + Two disacharide linked murein units, pentapeptide crosslinked tetrapeptide (A2pm->D-ala) (middle of chain) -> D-Alanine + Two disacharide linked murein units, tetrapeptide corsslinked tetrapeptide (A2pm->D-ala) (middle of chain)  (periplasm)

5. Murein crosslinking transpeptidase 1B:(A2pm->A2pm) (periplasm)
   Two linked disacharide pentapeptide murein units (uncrosslinked, middle of chain) -> D-Alanyl-D-alanine + Two disacharide linked murein units, pentapeptide corsslinked tripeptide (A2pm->A2pm) (middle of chain)  (periplasm)
   Genes: WP_012645917.1 or WP_012648548.1

6. Murein L,D-carboxypeptidase (murein5px3p) (periplasm), EC 3.4.17.13
   H2O + Two disacharide linked murein units, pentapeptide corsslinked tripeptide (A2pm->A2pm) (middle of chain) -> D-Alanyl-D-alanine + Two disacharide linked murein units, tripeptide crosslinked tripeptide (A2pm->A2pm) (middle of chain)  (periplasm)

7. Murein polymerizing transglycosylase 2 (three linked units)
   Undecaprenyl-diphospho-N-acetylmuramoyl-(N-acetylglucosamine)-L-ala-D-glu-meso-2,6-diaminopimeloyl-D-ala-D-ala [cytosol] + Two linked disacharide pentapeptide murein units (uncrosslinked, middle of chain) [periplasm] -> H+ [cytosol] + Undecaprenyl diphosphate [cytosol] + Three linked disacharide pentapeptide murein units (uncrosslinked, middle of chain) [periplasm]
   Genes: WP_012645540.1

8. Murein crosslinking transpeptidase 1A:(A2pm->D-ala) (periplasm)
   Three linked disacharide pentapeptide murein units (uncrosslinked, middle of chain) -> 2 D-Alanine + Three disacharide linked murein units (pentapeptide crosslinked tetrapeptide (A2pm->D-ala) tetrapeptide corsslinked tetrapeptide (A2pm->D-ala)) (middle of chain)  (periplasm)
   Genes: WP_012645917.1 or WP_012648548.1

9. Murein D,D-carboxypeptidase (murein5px4px4p) (periplasm), EC 3.4.16.4
   H2O + Three disacharide linked murein units (pentapeptide crosslinked tetrapeptide (A2pm->D-ala) tetrapeptide corsslinked tetrapeptide (A2pm->D-ala)) (middle of chain) -> D-Alanine + Three disacharide linked murein units (tetrapeptide crosslinked tetrapeptide (A2pm->D-ala) & tetrapeptide corsslinked tetrapeptide (A2pm->D-ala)) (middle of chain)  (periplasm)

Genes: WP_012645917.1, WP_012648548.1, WP_012645865.1, WP_012648879.1, WP_049764410.1, WP_012645540.1